Peptidoglycan biosynthesis in Pandoraea terrae

Class: Cell wall biogenesis. Proteins placed by automatic annotation (unreviewed entries).

Member: D-alanine--D-alanine ligase (EC 6.3.2.4). Genes: ddl (PTE30175_04575, A0A5E4YQP2)
  2 D-alanine + ATP = D-alanyl-D-alanine + ADP + phosphate + H(+) [RHEA:11224]
Member: UDP-N-acetylmuramate dehydrogenase (EC 1.3.1.98). Genes: murB (PTE30175_05458, A0A5E4ZFZ5)
  UDP-N-acetyl-alpha-D-muramate + NADP(+) = UDP-N-acetyl-3-O-(1-carboxyvinyl)-alpha-D-glucosamine + NADPH + H(+) [RHEA:12248]
Member: glutamate racemase (EC 5.1.1.3). Genes: murI (PTE30175_02554, A0A5E4VIR1)
  L-glutamate = D-glutamate [RHEA:12813]
Member: UDP-N-acetylmuramoyl-L-alanine--D-glutamate ligase (EC 6.3.2.9). Genes: murD (PTE30175_04571, A0A5E4YS62)
  UDP-N-acetyl-alpha-D-muramoyl-L-alanine + D-glutamate + ATP = UDP-N-acetyl-alpha-D-muramoyl-L-alanyl-D-glutamate + ADP + phosphate + H(+) [RHEA:16429]
Member: UDP-N-acetylglucosamine 1-carboxyvinyltransferase (EC 2.5.1.7). Genes: murA (PTE30175_04775, A0A5E4YZH1)
  phosphoenolpyruvate + UDP-N-acetyl-alpha-D-glucosamine = UDP-N-acetyl-3-O-(1-carboxyvinyl)-alpha-D-glucosamine + phosphate [RHEA:18681]
Member: UDP-N-acetylmuramate--L-alanine ligase (EC 6.3.2.8). Genes: murC (PTE30175_04574, A0A5E4YQM3)
  UDP-N-acetyl-alpha-D-muramate + L-alanine + ATP = UDP-N-acetyl-alpha-D-muramoyl-L-alanine + ADP + phosphate + H(+) [RHEA:23372]
Member: UDP-N-acetylmuramoyl-L-alanyl-D-glutamate--2,6-diaminopimelate ligase (EC 6.3.2.13). Genes: murE (PTE30175_04568, A0A5E4YQL1)
  UDP-N-acetyl-alpha-D-muramoyl-L-alanyl-D-glutamate + meso-2,6-diaminopimelate + ATP = UDP-N-acetyl-alpha-D-muramoyl-L-alanyl-gamma-D-glutamyl-meso-2,6-diaminopimelate + ADP + phosphate + H(+) [RHEA:23676]
Member: peptidoglycan glycosyltransferase (EC 2.4.99.28). Genes: PTE30175_00123 (A0A5E4RDX7), mrdB (PTE30175_01206, A0A5E4TDA0), pbpC (PTE30175_02890, A0A5E4W135), mrcA_1 (PTE30175_03057, A0A5E4WBG1), mrcA_2 (PTE30175_03568, A0A5E4X4I4), ftsW (PTE30175_04572, A0A5E4YPP5), mtgA (PTE30175_04628, A0A5E4YT18), PTE30175_04749 (A0A5E4YWW5)
  [GlcNAc-(1->4)-Mur2Ac(oyl-L-Ala-gamma-D-Glu-L-Lys-D-Ala-D-Ala)](n)-di-trans,octa-cis-undecaprenyl diphosphate + beta-D-GlcNAc-(1->4)-Mur2Ac(oyl-L-Ala-gamma-D-Glu-L-Lys-D-Ala-D-Ala)-di-trans,octa-cis-undecaprenyl diphosphate = [GlcNAc-(1->4)-Mur2Ac(oyl-L-Ala-gamma-D-Glu-L-Lys-D-Ala-D-Ala)](n+1)-di-trans,octa-cis-undecaprenyl diphosphate + di-trans,octa-cis-undecaprenyl diphosphate + H(+) [RHEA:23708]
Member: UDP-N-acetylmuramoyl-tripeptide--D-alanyl-D-alanine ligase (EC 6.3.2.10). Genes: murF (PTE30175_04569, A0A5E4YS18)
  D-alanyl-D-alanine + UDP-N-acetyl-alpha-D-muramoyl-L-alanyl-gamma-D-glutamyl-meso-2,6-diaminopimelate + ATP = UDP-N-acetyl-alpha-D-muramoyl-L-alanyl-gamma-D-glutamyl-meso-2,6-diaminopimeloyl-D-alanyl-D-alanine + ADP + phosphate + H(+) [RHEA:28374]
Member: phospho-N-acetylmuramoyl-pentapeptide-transferase (EC 2.7.8.13). Genes: mraY (PTE30175_04570, A0A5E4YQE7)
  UDP-N-acetyl-alpha-D-muramoyl-L-alanyl-gamma-D-glutamyl-meso-2,6-diaminopimeloyl-D-alanyl-D-alanine + di-trans,octa-cis-undecaprenyl phosphate = di-trans,octa-cis-undecaprenyl diphospho-N-acetyl-alpha-D-muramoyl-L-alanyl-D-glutamyl-meso-2,6-diaminopimeloyl-D-alanyl-D-alanine + UMP [RHEA:28386]
Member: undecaprenyldiphospho-muramoylpentapeptide beta-N-acetylglucosaminyltransferase (EC 2.4.1.227). Genes: murG (PTE30175_04573, A0A5E4YQZ5)
  di-trans,octa-cis-undecaprenyl diphospho-N-acetyl-alpha-D-muramoyl-L-alanyl-D-glutamyl-meso-2,6-diaminopimeloyl-D-alanyl-D-alanine + UDP-N-acetyl-alpha-D-glucosamine = di-trans,octa-cis-undecaprenyl diphospho-[N-acetyl-alpha-D-glucosaminyl-(1->4)]-N-acetyl-alpha-D-muramoyl-L-alanyl-D-glutamyl-meso-2,6-diaminopimeloyl-D-alanyl-D-alanine + UDP + H(+) [RHEA:31227]
Other members. Genes: mrdA (PTE30175_01205, A0A5E4T9A2), ftsI (PTE30175_02001, A0A5E4UIS0), dacC_2 (PTE30175_04349, A0A5E4YEB0), ftsI (PTE30175_04567, A0A5E4YQP3), murJ (PTE30175_05453, A0A5E4ZEG0)
